Organism: Tarenaya hassleriana
Source: MapMan bin assignment (PLAZA 5.0)

Genes assigned to this bin (3):
- THA.LOC104805232
- THA.LOC104824047
- THA.LOC104825723

MapMan bin: Lipid metabolism > glycerolipid biosynthesis > phosphatidylethanolamine > CDP-ethanolamine pathway > aminoalcohol phosphotransferase
Identifier: 5.2.4.1.4
Parent bin: Lipid metabolism > glycerolipid biosynthesis > phosphatidylethanolamine > CDP-ethanolamine pathway
